A KEGG organism pathway
Organism: Paraperibacillus marinus (Prokaryotes > Bacteria > Bacilli > Paraperibacillus)
Genes are placed on KEGG's reference pathway by orthology. The organism may not use every step.
Only part of this genome's gene assignments is listed here.

[Reaction sequence 1 (genes listed for only part of it)]
1) Cob(II)yrinate a,c diamide => Adenosyl cobyrinate a,c diamide. 2 ATP + 2 Cob(II)yrinate a,c diamide + [Reduced NADPH---hemoprotein reductase] <=> 2 Triphosphate + 2 Adenosyl cobyrinate a,c diamide + [Oxidized NADPH---hemoprotein reductase] (R12184, EC 2.5.1.17). Catalysed by cob(I)alamin adenosyltransferase: cobO (V1498_17830).
2) Adenosyl cobyrinate a,c diamide => Adenosyl cobyrinate hexaamide. Reaction R05225.
3) Adenosyl cobyrinate hexaamide => Adenosyl cobinamide. ATP + Adenosyl cobyrinate hexaamide + (R)-1-Aminopropan-2-ol <=> ADP + Orthophosphate + Adenosyl cobinamide (R07302, EC 6.3.1.10). Catalysed by adenosylcobinamide-phosphate synthase: cbiB (V1498_12055).
4) Adenosyl cobinamide => Adenosyl cobinamide phosphate. Reaction R05221 or R06558.
- Alternative to steps 3-4: Adenosyl cobyrinate hexaamide => Adenosyl cobinamide phosphate. Adenosyl cobyrinate hexaamide + D-1-Aminopropan-2-ol O-phosphate + ATP <=> Adenosyl cobinamide phosphate + ADP + Orthophosphate (R06529, EC 6.3.1.10). Catalysed by adenosylcobinamide-phosphate synthase: cbiB.
5) Adenosyl cobinamide phosphate => Adenosine-GDP-cobinamide. Reaction R05222.
6) New starting compound: Dimethylbenzimidazole => N1-(5-Phospho-alpha-D-ribosyl)-5,6-dimethylbenzimidazole. Nicotinate D-ribonucleotide + Dimethylbenzimidazole <=> Nicotinate + N1-(5-Phospho-alpha-D-ribosyl)-5,6-dimethylbenzimidazole + H+ (R04148, EC 2.4.2.21). Catalysed by nicotinate-nucleotide--dimethylbenzimidazole phosphoribosyltransferase: cobT (V1498_17825).
7) N1-(5-Phospho-alpha-D-ribosyl)-5,6-dimethylbenzimidazole => alpha-Ribazole. N1-(5-Phospho-alpha-D-ribosyl)-5,6-dimethylbenzimidazole + H2O <=> alpha-Ribazole + Orthophosphate (R04594, EC 3.1.3.73). Catalysed by alpha-ribazole phosphatase: V1498_17795.
8) Adenosine-GDP-cobinamide + alpha-Ribazole => Cobamide coenzyme. Cobamide coenzyme + GMP <=> Adenosine-GDP-cobinamide + alpha-Ribazole (R05223, EC 2.7.8.26). Catalysed by adenosylcobinamide-GDP ribazoletransferase: cobS (V1498_17800).

[Reaction sequence 2 (genes listed for only part of it)]
1) L-Glutamate => L-Glutamyl-tRNA(Glu). Reaction R05578.
2) L-Glutamyl-tRNA(Glu) => (S)-4-Amino-5-oxopentanoate. L-Glutamyl-tRNA(Glu) + NADPH + H+ <=> (S)-4-Amino-5-oxopentanoate + tRNA(Glu) + NADP+ (R04109, EC 1.2.1.70). Catalysed by glutamyl-tRNA reductase: hemA (V1498_05575).
3) (S)-4-Amino-5-oxopentanoate => 5-Aminolevulinate. Reaction R02272.
4) 5-Aminolevulinate => Porphobilinogen. 2 5-Aminolevulinate <=> Porphobilinogen + 2 H2O (R00036, EC 4.2.1.24). Catalysed by porphobilinogen synthase: hemB (V1498_05595).
5) Porphobilinogen => Hydroxymethylbilane. 4 Porphobilinogen + H2O <=> Hydroxymethylbilane + 4 Ammonia (R00084, EC 2.5.1.61). Catalysed by hydroxymethylbilane synthase: hemC (V1498_05585).
6) Hydroxymethylbilane => Uroporphyrinogen III. Reaction R03165.
7) Uroporphyrinogen III => Coproporphyrinogen III. Uroporphyrinogen III <=> Coproporphyrinogen III + 4 CO2 (R03197, EC 4.1.1.37). Catalysed by uroporphyrinogen decarboxylase: hemE (V1498_16740).
8) Coproporphyrinogen III => Protoporphyrinogen IX. Reaction R03220 or R06895.
9) Protoporphyrinogen IX => Protoporphyrin. Protoporphyrinogen IX + 3 Oxygen <=> Protoporphyrin + 3 Hydrogen peroxide (R03222, EC 1.3.3.4). Catalysed by protoporphyrinogen/coproporphyrinogen III oxidase: hemY (V1498_16730).
10) Protoporphyrin => Heme. Protoporphyrin + Fe2+ <=> Heme + 2 H+ (R00310, EC 4.98.1.1). Catalysed by protoporphyrin/coproporphyrin ferrochelatase: hemH (V1498_16735).

[Reaction sequence 3 (genes listed for only part of it)]
1) L-Glutamyl-tRNA(Glu) => (S)-4-Amino-5-oxopentanoate. Reaction R04109 (hemA), as in step 2 of reaction sequence 2.
2) (S)-4-Amino-5-oxopentanoate => 5-Aminolevulinate. Reaction R02272.
3) 5-Aminolevulinate => Porphobilinogen. Reaction R00036 (hemB), as in step 4 of reaction sequence 2.
4) Porphobilinogen => Hydroxymethylbilane. Reaction R00084 (hemC), as in step 5 of reaction sequence 2.
5) Hydroxymethylbilane => Uroporphyrinogen III. Reaction R03165.
6) Uroporphyrinogen III => Coproporphyrinogen III. Reaction R03197 (hemE), as in step 7 of reaction sequence 2.
7) Coproporphyrinogen III => Coproporphyrin III. Coproporphyrinogen III + 3 Oxygen <=> Coproporphyrin III + 3 Hydrogen peroxide (R04178, EC 1.3.3.15). Catalysed by protoporphyrinogen/coproporphyrinogen III oxidase: hemY.
8) Coproporphyrin III => Fe-coproporphyrin III. Fe-coproporphyrin III + 2 H+ <=> Coproporphyrin III + Fe2+ (R11329, EC 4.99.1.9). Catalysed by protoporphyrin/coproporphyrin ferrochelatase: hemH.
9) Fe-coproporphyrin III => Heme. Reaction R11522.

[Further reactions]
- Uroporphyrinogen III => Precorrin 2. 2 S-Adenosyl-L-methionine + Uroporphyrinogen III <=> 2 S-Adenosyl-L-homocysteine + Precorrin 2 (R03194, EC 2.1.1.107). Catalysed by uroporphyrin-III C-methyltransferase: cobA (V1498_04105).
- Cob(I)yrinate a,c diamide => Adenosyl cobyrinate a,c diamide. Cob(I)yrinate a,c diamide + ATP <=> Adenosyl cobyrinate a,c diamide + Triphosphate (R05220, EC 2.5.1.17). Catalysed by cob(I)alamin adenosyltransferase: cobO.
- Uroporphyrinogen I => Coproporphyrinogen I. Uroporphyrinogen I <=> Coproporphyrinogen I + 4 CO2 (R04972, EC 4.1.1.37). Catalysed by uroporphyrinogen decarboxylase: hemE.
- Heme => Heme O. Heme + H2O + trans,trans-Farnesyl diphosphate <=> Heme O + Diphosphate (R07411, EC 2.5.1.141). Catalysed by heme o synthase: cyoE (V1498_15035).
- Cob(I)alamin => Cobamide coenzyme. ATP + Cob(I)alamin <=> Triphosphate + Cobamide coenzyme (R01492, EC 2.5.1.17). Catalysed by cob(I)alamin adenosyltransferase: cobO.
- L-Threonine O-3-phosphate => D-1-Aminopropan-2-ol O-phosphate. L-Threonine O-3-phosphate <=> D-1-Aminopropan-2-ol O-phosphate + CO2 (R06530, EC 4.1.1.81). Catalysed by threonine-phosphate decarboxylase: cobD (V1498_12065).
- Cobinamide => Adenosyl cobinamide. ATP + Cobinamide <=> Triphosphate + Adenosyl cobinamide (R07268, EC 2.5.1.17). Catalysed by cob(I)alamin adenosyltransferase: cobO.

The pathway described above: Porphyrin metabolism - Paraperibacillus marinus
KEGG pathway pmaf00860
Class: Metabolism > Metabolism of cofactors and vitamins

[Modules complete in this genome]
- Cobalamin biosynthesis, cobyrinate a,c-diamide => cobalamin (M00122)
